Organism: Oryza sativa ssp. indica
Source: MapMan bin assignment (PLAZA 5.0)

Regulatory factor (2):
OsR498G0101097800.01, OsR498G0204197700.01

Regulatory factor (1):
OsR498G0815559700.01

MapMan bin: Coenzyme metabolism > tetrapyrrol biosynthesis > 5-aminolevulinic acid formation > glutamyl-tRNA reductase regulation
Identifier: 7.12.1.3
Parent bin: Coenzyme metabolism > tetrapyrrol biosynthesis > 5-aminolevulinic acid formation
Child terms with annotated genes: Coenzyme metabolism > tetrapyrrol biosynthesis > 5-aminolevulinic acid formation > glutamyl-tRNA reductase regulation > regulatory factor (FLU) (2); Coenzyme metabolism > tetrapyrrol biosynthesis > 5-aminolevulinic acid formation > glutamyl-tRNA reductase regulation > regulatory factor (GluTRBP) (1)
